Riboflavin biosynthesis in Zobellia galactanivorans

Class: Cofactor biosynthesis. Proteins placed by automatic annotation (unreviewed entries).

Sub-pathway: 2-hydroxy-3-oxobutyl phosphate from D-ribulose 5-phosphate
Step 1 of 1: 3,4-dihydroxy-2-butanone-4-phosphate synthase (EC 4.1.99.12). Genes: ribAB (zobellia_4618, G0L4K4), ribB (zobellia_3318, G0L8C2)
  D-ribulose 5-phosphate = (2S)-2-hydroxy-3-oxobutyl phosphate + formate + H(+) [RHEA:18457]

Sub-pathway: 5-amino-6-(D-ribitylamino)uracil from GTP
Step 2 of 4: diaminohydroxyphosphoribosylaminopyrimidine deaminase (EC 3.5.4.26); 5-amino-6-(5-phosphoribosylamino)uracil reductase (EC 1.1.1.193). Genes: ribD (zobellia_4779, G0L4U8)
  2,5-diamino-6-hydroxy-4-(5-phosphoribosylamino)-pyrimidine + H2O + H(+) = 5-amino-6-(5-phospho-D-ribosylamino)uracil + NH4(+) [RHEA:21868]
  5-amino-6-(5-phospho-D-ribitylamino)uracil + NADP(+) = 5-amino-6-(5-phospho-D-ribosylamino)uracil + NADPH + H(+) [RHEA:17845]

Sub-pathway: riboflavin from 2-hydroxy-3-oxobutyl phosphate and 5-amino-6-(D-ribitylamino)uracil
Step 1 of 2: 6,7-dimethyl-8-ribityllumazine synthase (EC 2.5.1.78). Genes: ribH (zobellia_3693, G0L7Z7)
  (2S)-2-hydroxy-3-oxobutyl phosphate + 5-amino-6-(D-ribitylamino)uracil = 6,7-dimethyl-8-(1-D-ribityl)lumazine + phosphate + 2 H2O + H(+) [RHEA:26152]
